LOC103339691 targets
Prunus mume, PlantRegMap

Method: promoter motif matches that lie in conserved elements or pass the FunTFBS conservation filter

Targets with a functional binding site (FunTFBS) (105):
LOC103320135, LOC103338675, LOC103325670, LOC103320852, LOC103320380, LOC103339740, LOC103323764, LOC103323124, LOC103333633, LOC103327972, LOC103327924, LOC103322106, LOC103325699, LOC103342951, LOC103326317, LOC103325506, LOC103338338, LOC103321822, LOC103332753, LOC103334814, LOC103331584, LOC103323022, LOC103337724, LOC103321274, LOC103320292,
LOC103326289, LOC103321741, LOC103336511, LOC103323051, LOC103321277, LOC103332525, LOC103322317, LOC103329839, LOC103321659, LOC103342326, LOC103326293, LOC103320015, LOC103334839, LOC103332771, LOC103336844, LOC103342058, LOC103338771, LOC103342099, LOC103343788, LOC103338501, LOC103331615, LOC103323960, LOC107881729, LOC103325132, LOC103324639,
LOC103333381, LOC103323300, LOC103340142, LOC103328301, LOC103324797, LOC103321278, LOC103343676, LOC103325555, LOC103342175, LOC103322102, LOC103324470, LOC103334420, LOC103338773, LOC103330343, LOC103332951, LOC103339829, LOC103336869, LOC103325433, LOC103320797, LOC103332355, LOC103320174, LOC103329113, LOC103326957, LOC103334430, LOC103320952,
LOC103338677, LOC103342715, LOC103336928, LOC103338275, LOC103336848, LOC103324643, LOC103323289, LOC103342717, LOC103321463, LOC103324412, LOC103337180, LOC103326841, LOC103334750, LOC103320337, LOC103333566, LOC103339366, LOC103329516, LOC103328697, LOC103326193, LOC103332772, LOC103332015, LOC103324742, LOC107881485, LOC103337408, LOC103323457,
LOC103325529, LOC103332149, LOC103330344, LOC103329862, LOC103341684

Targets with a motif in a conserved element (395):
LOC103334883, LOC103320634, LOC103326829, LOC103319864, LOC107880437, LOC103340735, LOC107880549, LOC103323674, LOC103336315, LOC103335739, LOC103341570, LOC103319168, LOC103335425, LOC103319493, LOC103332837, LOC103340774, LOC103344676, LOC103338690, LOC103323480, LOC103326494, LOC103338388, LOC103333147, LOC103331653, LOC103340907, LOC103321149,
LOC103335149, LOC103320883, LOC103323742, LOC103323982, LOC103330312, LOC103342996, LOC103334630, LOC103332438, LOC103339532, LOC103330474, LOC103320580, LOC103331814, LOC103324705, LOC103335255, LOC103328229, LOC103321585, LOC103333330, LOC103319576, LOC103338373, LOC103326295, LOC103335288, LOC103336266, LOC103337761, LOC103322846, LOC103328426,
LOC103327387, LOC103319614, LOC103330120, LOC103332051, LOC103327542, LOC103332665, LOC103327659, LOC103335894, LOC103341582, LOC103338217, LOC103325681, LOC103336903, LOC103322568, LOC103328676, LOC103332399, LOC103339720, LOC103319597, LOC103336786, LOC103328386, LOC103336720, LOC103332281, LOC103322014, LOC103340016, LOC103320661, LOC103340932,
LOC103338138, LOC103335092, LOC103323519, LOC103342212, LOC103321786, LOC103332988, LOC103328585, LOC103319820, LOC103337953, LOC103337678, LOC103332228, LOC103332605, LOC103321837, LOC103333758, LOC103323034, LOC103321557, LOC103323214, LOC103333806, LOC103324380, LOC103318984, LOC103321421, LOC103331440, LOC103332821, LOC103323128, LOC103332679,
LOC103333912, LOC103325385, LOC103341517, LOC103338131, LOC103327934, LOC103319080, LOC103339007, LOC103340772, LOC103336221, LOC103333116, LOC103321631, LOC103334346, LOC103324181, LOC103327287, LOC103333913, LOC103337224, LOC103341956, LOC103340352, LOC103341189, LOC103335854, LOC103341019, LOC103319689, LOC103332630, LOC103320412, LOC103334841,
LOC103323443, LOC103334690, LOC103339106, LOC103332256, LOC103328522, LOC103334973, LOC103337457, LOC103338637, LOC103341116, LOC103329762, LOC103339542, LOC103338303, LOC103334638, LOC103337919, LOC103342180, LOC103338663, LOC103324830, LOC103342769, LOC103328798, LOC103337728, LOC103343514, LOC103322937, LOC103340889, LOC103332273, LOC103331690,
LOC103333486, LOC103321189, LOC103331992, LOC103341728, LOC103337987, LOC103332471, TRNAW-CCA, LOC103324187, LOC103340104, LOC103344711, LOC103324160, LOC103320598, LOC103337955, LOC103319497, LOC103319868, LOC103338244, TRNAM-CAU, LOC103322045, LOC103329960, LOC103333600, LOC103322125, LOC103334655, LOC103320589, LOC103342630, LOC103323003,
LOC103332570, LOC103330447, LOC103337530, LOC103328310, LOC103341384, LOC103330114, LOC103334631, LOC103322726, LOC103331239, LOC103335311, LOC103324422, LOC103321023, LOC103343836, LOC103332539, LOC103334965, LOC103337151, LOC103330296, LOC103338279, LOC103338598, LOC103330060, LOC103323169, LOC103320116, LOC103320504, LOC103321397, LOC103334870,
LOC103342009, LOC103321726, LOC103320649, LOC103324907, LOC103330414, TRNAE-CUC, LOC103335174, LOC103328252, LOC103328945, LOC103323074, LOC103334882, LOC103333353, LOC103338001, LOC103338420, LOC103332675, LOC103340389, LOC103332424, LOC103331848, LOC103338792, LOC103325646, LOC103324689, LOC103327614, LOC103335251, LOC103323246, LOC103321297,
LOC103341434, LOC103329598, LOC103322916, LOC103322140, LOC103323752, LOC103321863, LOC103341182, LOC103329573, LOC103342023, LOC103341220, LOC103342635, LOC103333569, LOC103340775, LOC103336084, LOC103322738, LOC103341215, LOC103338316, LOC103321912, LOC103320715, LOC103334774, LOC103322848, LOC103338274, LOC103326997, LOC103329772, LOC103340250,
LOC103333542, LOC103335800, LOC103319429, LOC103338305, LOC103319986, LOC103334886, LOC103325319, LOC103318891, LOC103333622, LOC103343987, LOC103332315, LOC103331685, LOC103321958, LOC103334067, LOC103341942, LOC103332798, LOC103334307, TRNAT-AGU, LOC103336305, LOC103340502, LOC103332908, LOC103320491, LOC103320486, LOC103323939, LOC103318897,
LOC103324586, LOC103324311, LOC103319883, LOC103335076, LOC103326707, LOC103323453, LOC103325163, LOC103337295, LOC103340309, LOC103328862, LOC103344677, LOC103332839, LOC103337503, LOC103343354, LOC103332472, LOC103334090, LOC103339344, LOC103341510, LOC103330169, LOC103339808, LOC103322926, LOC103327449, LOC103329662, LOC103338306, LOC103321866,
LOC103341572, LOC103324899, LOC107881575, LOC103333469, LOC103321556, LOC103335902, LOC103328146, LOC103337983, LOC103320374, LOC103325120, LOC103321597, LOC103320059, LOC103322486, LOC103342915, LOC103327372, LOC103329007, LOC103322077, LOC103335685, LOC103327665, LOC107880786, LOC103320881, LOC103342352, LOC103333302, LOC103324946, LOC103325740,
LOC107880429, LOC103329755, LOC103322685, LOC103329237, LOC103325873, LOC103327692, LOC103322917, LOC103338037, LOC103338567, LOC103321953, LOC103338112, LOC103321725, LOC103329103, LOC103326232, LOC103337685, LOC103319359, LOC103325708, LOC103339314, LOC103319844, LOC103334269, LOC103323978, LOC103327153, LOC103333836, LOC103320795, LOC103321501,
LOC103323077, LOC103337475, LOC103330694, LOC103321317, LOC103327303, LOC103329380, LOC103331695, TRNAS-GCU, LOC103336420, LOC103332897, LOC103329959, LOC103333818, LOC103332046, LOC103333047, LOC103321096, LOC103334622, LOC103321882, LOC103335306, LOC103342794, LOC103336712, LOC103323222, LOC103336911, LOC103342783, LOC103338398, LOC103341966,
LOC103324772, LOC103332061, LOC103335723, LOC103335662, LOC103341286, LOC103320475, LOC103327228, LOC103338249, LOC103330364, LOC103327826, LOC103337282, LOC103319073, LOC103340682, LOC103326788, LOC103331316, LOC103322036, LOC103321022, LOC103319715, LOC103323186, LOC103333663
